Organism: Elaeis guineensis
Source: MapMan bin assignment (PLAZA 5.0)

Genes assigned to this bin (5):
p5.00_sc00005_p0015, p5.00_sc00009_p0108, p5.00_sc00037_p0049, p5.00_sc00080_p0054, p5.00_sc00293_p0003

MapMan bin: Solute transport > primary active transport > VHP PPase family > proton-translocating pyrophosphatase (VHP1)
Identifier: 24.1.4.1
Parent bin: Solute transport > primary active transport > VHP PPase family
